Organism: Ruegeria halocynthiae. Proteins placed by automatic annotation (unreviewed entries).

Sub-pathway: UDP-N-acetyl-alpha-D-glucosamine from N-acetyl-alpha-D-glucosamine 1-phosphate
Step 1 of 1: UDP-N-acetylglucosamine diphosphorylase (EC 2.7.7.23); glucosamine-1-phosphate N-acetyltransferase (EC 2.3.1.157). Genes: glmU (SAMN05444358_101173, A0A1H2RK14)
  N-acetyl-alpha-D-glucosamine 1-phosphate + UTP + H(+) = UDP-N-acetyl-alpha-D-glucosamine + diphosphate [RHEA:13509]
  alpha-D-glucosamine 1-phosphate + acetyl-CoA = N-acetyl-alpha-D-glucosamine 1-phosphate + CoA + H(+) [RHEA:13725]

Pathway: UDP-N-acetyl-alpha-D-glucosamine biosynthesis (nucleotide-sugar biosynthesis) in Ruegeria halocynthiae.
